A KEGG organism pathway
Organism: Hydrogenobacter thermophilus (Prokaryotes > Bacteria > Aquificota > Hydrogenobacter)
Genes are placed on KEGG's reference pathway by orthology. The organism may not use every step.

Reaction sequence 1
1) L-Valine <=> 3-Methyl-2-oxobutanoic acid. L-Valine + 2-Oxoglutarate <=> 3-Methyl-2-oxobutanoic acid + L-Glutamate (R01214, EC 2.6.1.42). Catalysed by branched-chain amino acid aminotransferase: HTH_0234.
2) 3-Methyl-2-oxobutanoic acid => 2-Dehydropantoate. 5,10-Methylenetetrahydrofolate + 3-Methyl-2-oxobutanoic acid + H2O <=> Tetrahydrofolate + 2-Dehydropantoate (R01226, EC 2.1.2.11). Catalysed by 3-methyl-2-oxobutanoate hydroxymethyltransferase: panB (HTH_1044).
3) 2-Dehydropantoate <=> (R)-Pantoate. (R)-Pantoate + NADP+ <=> 2-Dehydropantoate + NADPH + H+ (R02472, EC 1.1.1.169). Catalysed by 2-dehydropantoate 2-reductase: HTH_1264.
4) New starting compound: L-Aspartate => beta-Alanine. L-Aspartate <=> beta-Alanine + CO2 (R00489, EC 4.1.1.11). Catalysed by aspartate 1-decarboxylase: panD (HTH_0668).
5) (R)-Pantoate + beta-Alanine => Pantothenate. ATP + (R)-Pantoate + beta-Alanine <=> AMP + Diphosphate + Pantothenate (R02473, EC 6.3.2.1). Catalysed by pantoate--beta-alanine ligase: panC (HTH_0647).

Reaction sequence 2
1) Pantothenate => D-4'-Phosphopantothenate. ATP + Pantothenate <=> ADP + D-4'-Phosphopantothenate (R03018, EC 2.7.1.33). Catalysed by type III pantothenate kinase: HTH_1472.
2) D-4'-Phosphopantothenate => (R)-4'-Phosphopantothenoyl-L-cysteine. CTP + D-4'-Phosphopantothenate + L-Cysteine <=> CMP + Diphosphate + (R)-4'-Phosphopantothenoyl-L-cysteine (R04231, EC 6.3.2.5). Catalysed by phosphopantothenoylcysteine decarboxylase / phosphopantothenate---cysteine ligase: dfp (HTH_1735).
3) (R)-4'-Phosphopantothenoyl-L-cysteine => Pantetheine 4'-phosphate. (R)-4'-Phosphopantothenoyl-L-cysteine <=> Pantetheine 4'-phosphate + CO2 (R03269, EC 4.1.1.36). Catalysed by phosphopantothenoylcysteine decarboxylase / phosphopantothenate---cysteine ligase: dfp.
4) Pantetheine 4'-phosphate <=> Dephospho-CoA. ATP + Pantetheine 4'-phosphate <=> Diphosphate + Dephospho-CoA (R03035, EC 2.7.7.3). Catalysed by pantetheine-phosphate adenylyltransferase: HTH_0684.
5) Dephospho-CoA => CoA. ATP + Dephospho-CoA <=> ADP + CoA (R00130, EC 2.7.1.24). Catalysed by dephospho-CoA kinase: HTH_0964.

Further reactions
- Pantetheine 4'-phosphate <=> Dephospho-CoA. Dephospho-CoA + H2O <=> Pantetheine 4'-phosphate + AMP (R03036, EC 3.6.1.9). Catalysed by nucleoside triphosphate diphosphatase: mazG (HTH_0825).
- CoA + Apo-[acyl-carrier protein] => Acyl-carrier protein + Adenosine 3',5'-bisphosphate. CoA + Apo-[acyl-carrier protein] <=> Adenosine 3',5'-bisphosphate + Acyl-carrier protein (R01625, EC 2.7.8.7). Catalysed by holo-[acyl-carrier protein] synthase: HTH_0055.
- Pyruvate => (S)-2-Acetolactate. (S)-2-Acetolactate + CO2 <=> 2 Pyruvate (R00226, EC 2.2.1.6). Catalysed by acetolactate synthase I/II/III large subunit: ilvB (HTH_0637); acetolactate synthase I/III small subunit: ilvH (HTH_0638).
- (S)-2-Acetolactate => (R)-2,3-Dihydroxy-3-methylbutanoate. (R)-2,3-Dihydroxy-3-methylbutanoate + NADP+ <=> (S)-2-Acetolactate + NADPH + H+ (R04439, EC 1.1.1.86). Catalysed by ketol-acid reductoisomerase: ilvC (HTH_1630).
- (R)-2,3-Dihydroxy-3-methylbutanoate => 3-Methyl-2-oxobutanoic acid. (R)-2,3-Dihydroxy-3-methylbutanoate <=> 3-Methyl-2-oxobutanoic acid + H2O (R04441, EC 4.2.1.9). Catalysed by dihydroxy-acid dehydratase: ilvD (HTH_0098).
- Pantetheine => Pantetheine 4'-phosphate. ATP + Pantetheine <=> ADP + Pantetheine 4'-phosphate (R02971, EC 2.7.1.33). Catalysed by type III pantothenate kinase: HTH_1472.
- N-((R)-Pantothenoyl)-L-cysteine => (R)-4'-Phosphopantothenoyl-L-cysteine. ATP + N-((R)-Pantothenoyl)-L-cysteine <=> ADP + (R)-4'-Phosphopantothenoyl-L-cysteine (R04391, EC 2.7.1.33). Catalysed by type III pantothenate kinase: HTH_1472.

This pathway is Pantothenate and CoA biosynthesis - Hydrogenobacter thermophilus.
KEGG pathway hth00770
Class: Metabolism > Metabolism of cofactors and vitamins

Modules complete in this genome
- Valine/isoleucine biosynthesis, pyruvate => valine / 2-oxobutanoate => isoleucine (M00019)
- Pantothenate biosynthesis, valine/L-aspartate => pantothenate (M00119)
- Coenzyme A biosynthesis, pantothenate => CoA (M00120)
